# Cell division > cytokinesis > phragmoplast microtubule organization > protein kinase (RUK)

Organism: Beta vulgaris subsp. vulgaris
Source: MapMan bin assignment (MapMan store resource 534)

Genes assigned to this bin (1):
- bv_008830_aytx

Identifier: 13.4.3.3
Parent bin: Cell division > cytokinesis > phragmoplast microtubule organization
